CTP biosynthesis via salvage pathway in Abiotrophia defectiva ATCC 49176

Class: Pyrimidine metabolism. Proteins placed by automatic annotation (unreviewed entries).

Sub-pathway: CTP from cytidine
Step 1 of 3: uridine/cytidine kinase (EC 2.7.1.48). Genes: GCWU000182_000144 (W1Q5G0)
  uridine + ATP = UMP + ADP + H(+) [RHEA:16825]
  cytidine + ATP = CMP + ADP + H(+) [RHEA:24674]
